MapMan bin: Protein biosynthesis > organelle machinery > plastidial ribosome > large ribosomal subunit proteome > component psRPL11
Species: Utricularia gibba
Database: MapMan bin assignment (PLAZA 5.0)
Identifier: 17.7.2.1.9
Parent bin: Protein biosynthesis > organelle machinery > plastidial ribosome > large ribosomal subunit proteome

Genes assigned to this bin (1):
- unitig_744.g24032
